Tetrahydrofolate interconversion in Dinoroseobacter shibae DFL 12 = DSM 16493

Class: One-carbon metabolism. Proteins placed by automatic annotation (unreviewed entries).

Member: glycine hydroxymethyltransferase (EC 2.1.2.1); D-alanine 2-hydroxymethyltransferase (EC 2.1.2.7). Genes: glyA1 (Dshi_2113, A8LQI2), glyA2 (Dshi_0821, A8LRB6)
  (6R)-5,10-methylene-5,6,7,8-tetrahydrofolate + glycine + H2O = (6S)-5,6,7,8-tetrahydrofolate + L-serine [RHEA:15481]
  (6R)-5,10-methylene-5,6,7,8-tetrahydrofolate + D-alanine + H2O = 2-methylserine + (6S)-5,6,7,8-tetrahydrofolate [RHEA:10064]
Member: methylenetetrahydrofolate reductase (NADH) (EC 1.5.1.54); methylenetetrahydrofolate reductase [NAD(P)H] (EC 1.5.1.20). Genes: metF (Dshi_2080, A8LPW3)
  (6S)-5-methyl-5,6,7,8-tetrahydrofolate + NAD(+) = (6R)-5,10-methylene-5,6,7,8-tetrahydrofolate + NADH + H(+) [RHEA:19821]
